# Growth hormone synthesis, secretion and action - Suncus etruscus (white-toothed pygmy shrew)
KEGG pathway setr04935
Organism: Suncus etruscus (white-toothed pygmy shrew) (Eukaryotes > Animals > Mammals > Eulipotyphla)
The steps and any description are KEGG's general ones. This genome's genes are matched to them by orthology.
Class: Organismal Systems > Endocrine system

[Interactions and regulation (reference wiring, genes placed by orthology)]
- GHRH activates GHRHR.
- GHRHR activates GNAS/126013337 [GNAS].
- GNAS/126013337 [GNAS] activates ADCY1 group (ADCY1, ADCY2, ADCY3, ADCY4, ADCY5, ADCY6, ADCY7, ADCY8, ADCY9, ADCY10).
- ADCY1 group activates 3',5'-Cyclic AMP.
- 3',5'-Cyclic AMP activates PRKACB/PRKACA.
- PRKACB/PRKACA activates CREB1 group (CREB1, ATF2, ATF4, CREB3, CREB3L2, CREB3L1, CREB3L4, CREB3L3, CREB5, ATF6B, 126006901 [ATF2]) by phosphorylation.
- PRKACB/PRKACA indirectly activates CACNA1S group (CACNA1S, CACNA1C, CACNA1D, CACNA1F).
- CREB1 group induces expression of POU1F1 and FOS.
- FOS induces expression of 126001118 [GH].
- POU1F1 induces expression of 126001118 [GH].
- SST activates SSTR1 group (SSTR1, SSTR2, SSTR3, SSTR5).
- SSTR1 group activates GNAI3/GNAI2/GNAI1.
- GNAI3/GNAI2/GNAI1 inhibits ADCY1 group.
- GHRL activates GHSR.
- GHSR activates GNA11/126003511 [GNAQ].
- GHSR binds MRAP2.
- GNA11/126003511 [GNAQ] activates PLCB1 group (PLCB1, PLCB3, PLCB4, PLCB2).
- PLCB1 group activates Diacylglycerol and D-myo-Inositol 1,4,5-trisphosphate.
- Diacylglycerol activates PRKCA/PRKCB/PRKCG.
- D-myo-Inositol 1,4,5-trisphosphate activates ITPR1/ITPR2/ITPR3.
- Calcium cation activates PRKCA/PRKCB/PRKCG.
- PRKCA/PRKCB/PRKCG activates CACNA1S group.
- 126001118 [GH] activates GHR.
- GHR activates JAK2.
- JAK2 activates PLCG1/PLCG2, SHC1 group (SHC1, SHC2, SHC3, SHC4), STAT1 group (STAT1, STAT3, 126016931 [STAT5A], 126016963 [STAT5B]), IRS1 group (IRS1, IRS2, IRS4, 126029954 [IRS3]) and PTK2.
- PLCG1/PLCG2 activates Diacylglycerol and D-myo-Inositol 1,4,5-trisphosphate.
- SHC1 group activates GRB2.
- GRB2 activates SOS2/SOS1.
- SOS2/SOS1 activates HRAS/KRAS/NRAS.
- HRAS/KRAS/NRAS activates RAF1.
- RAF1 activates MAP2K1/MAP2K2 by phosphorylation.
- MAP2K1/MAP2K2 activates MAPK3/MAPK1 by phosphorylation.
- MAPK3/MAPK1 induces expression of IGF1, JUNB, SOCS1/SOCS2/SOCS3, IGFALS, FOS and IGFBP3.
- IRS1 group activates PIK3R1 group (PIK3R1, PIK3R3, PIK3R2, PIK3CD, PIK3CB, PIK3CA).
- PIK3R1 group activates AKT3/AKT2/AKT1.
- AKT3/AKT2/AKT1 inhibits GSK3B.
- AKT3/AKT2/AKT1 indirectly activates MTOR.
- MTOR induces expression of IGF1, JUNB, SOCS1/SOCS2/SOCS3, IGFALS, FOS and IGFBP3.
- GSK3B represses expression of IGF1, JUNB, SOCS1/SOCS2/SOCS3, IGFALS, FOS and IGFBP3.
- STAT1 group induces expression of IGF1, JUNB, SOCS1/SOCS2/SOCS3, IGFALS, FOS and IGFBP3.
- PTK2 activates BCAR1 and CRK/CRKL.
- CRK/CRKL activates MAP3K1.
- MAP3K1 activates MAP2K3/MAP2K4/MAP2K6 by phosphorylation.
- MAP2K3/MAP2K4/MAP2K6 activates MAPK9/MAPK10/MAPK8 and MAPK14 group (MAPK14, MAPK13, MAPK11, MAPK12) by phosphorylation.
- BCAR1 activates MAP3K1.

[Genes]
- PIK3CD (126011501): phosphatidylinositol 4,5-bisphosphate 3-kinase catalytic subunit delta isoform [K00922; EC 2.7.1.153]
- PIK3CB (126012035): phosphatidylinositol 4,5-bisphosphate 3-kinase catalytic subunit beta isoform [K00922; EC 2.7.1.153]
- PIK3CA (126012036): phosphatidylinositol 4,5-bisphosphate 3-kinase catalytic subunit alpha isoform [K00922; EC 2.7.1.153]
- PLCG1 (126017276): 1-phosphatidylinositol 4,5-bisphosphate phosphodiesterase gamma-1 isoform X1 [K01116; EC 3.1.4.11]
- PIK3R1 (126001552): LOW QUALITY PROTEIN: phosphatidylinositol 3-kinase regulatory subunit alpha [K02649]
- PIK3R3 (126011086): phosphatidylinositol 3-kinase regulatory subunit gamma isoform X1 [K02649]
- PIK3R2 (126030200): phosphatidylinositol 3-kinase regulatory subunit beta [K02649]
- PRKCA (126017297): protein kinase C alpha type [K02677; EC 2.7.11.13]
- HRAS (126019084): GTPase HRas [K02833]
- GSK3B (126026205): glycogen synthase kinase-3 beta isoform X1 [K03083; EC 2.7.11.26]
- SOS2 (125999018): son of sevenless homolog 2 [K03099]
- SOS1 (126023864): son of sevenless homolog 1 isoform X1 [K03099]
- SSTR1 (125998627): somatostatin receptor type 1 [K04217]
- SSTR2 (126003444): LOW QUALITY PROTEIN: somatostatin receptor type 2 [K04218]
- SSTR3 (126006261): somatostatin receptor type 3 [K04219]
- SSTR5 (126001572): somatostatin receptor type 5 [K04221]
- GHSR (126011183): growth hormone secretagogue receptor type 1 [K04284]
- PRKACB (126005939): cAMP-dependent protein kinase catalytic subunit beta isoform X1 [K04345; EC 2.7.11.11]
- PRKACA (126030328): cAMP-dependent protein kinase catalytic subunit alpha [K04345; EC 2.7.11.11]
- GRB2 (126003551): growth factor receptor-bound protein 2 [K04364]
- RAF1 (125998044): RAF proto-oncogene serine/threonine-protein kinase isoform X1 [K04366; EC 2.7.11.1]
- MAP2K1 (126021920): dual specificity mitogen-activated protein kinase kinase 1 [K04368; EC 2.7.12.2]
- MAP2K2 (126029670): dual specificity mitogen-activated protein kinase kinase 2 [K04369; EC 2.7.12.2]
- MAPK3 (126029893): mitogen-activated protein kinase 3 [K04371; EC 2.7.11.24]
- MAPK1 (126033704): mitogen-activated protein kinase 1 [K04371; EC 2.7.11.24]
- ATF4 (126006324): cyclic AMP-dependent transcription factor ATF-4 [K04374]
- FOS (126004042): protein c-Fos [K04379]
- MAP3K1 (126001850): mitogen-activated protein kinase kinase kinase 1 [K04416; EC 2.7.11.25]
- MAP2K4 (126013713): dual specificity mitogen-activated protein kinase kinase 4 isoform X1 [K04430; EC 2.7.12.2]
- MAP2K3 (126013729): dual specificity mitogen-activated protein kinase kinase 3 [K04432; EC 2.7.12.2]
- MAP2K6 (126008206): dual specificity mitogen-activated protein kinase kinase 6 [K04433; EC 2.7.12.2]
- CRK (126021156): LOW QUALITY PROTEIN: adapter molecule crk [K04438]
- CRKL (126033713): crk-like protein [K04438]
- MAPK9 (126015663): mitogen-activated protein kinase 9 isoform X1 [K04440; EC 2.7.11.24]
- MAPK10 (126032054): mitogen-activated protein kinase 10 isoform X1 [K04440; EC 2.7.11.24]
- MAPK8 (126033690): mitogen-activated protein kinase 8 isoform X1 [K04440; EC 2.7.11.24]
- MAPK14 (125996324): mitogen-activated protein kinase 14 isoform X1 [K04441; EC 2.7.11.24]
- MAPK13 (125996366): mitogen-activated protein kinase 13 [K04441; EC 2.7.11.24]
- MAPK11 (126006273): mitogen-activated protein kinase 11 [K04441; EC 2.7.11.24]
- MAPK12 (126006370): mitogen-activated protein kinase 12 [K04441; EC 2.7.11.24]
- JAK2 (126009984): tyrosine-protein kinase JAK2 [K04447; EC 2.7.10.2]
- 126006901: cyclic AMP-dependent transcription factor ATF-2 [K04450]
- ATF2 (126009077): cyclic AMP-dependent transcription factor ATF-2 isoform X1 [K04450]
- AKT3 (126013417): RAC-gamma serine/threonine-protein kinase isoform X1 [K04456; EC 2.7.11.1]
- AKT2 (126028133): RAC-beta serine/threonine-protein kinase [K04456; EC 2.7.11.1]
- AKT1 (126033346): RAC-alpha serine/threonine-protein kinase [K04456; EC 2.7.11.1]
- 125998781: LOW QUALITY PROTEIN: CREB-binding protein-like [K04498; EC 2.3.1.48]
- 125998783: LOW QUALITY PROTEIN: histone lysine acetyltransferase CREBBP-like [K04498; EC 2.3.1.48]
- CREBBP (126001218): CREB-binding protein [K04498; EC 2.3.1.48]
- EP300 (126006193): histone acetyltransferase p300 isoform X1 [K04498; EC 2.3.1.48]
- GHRHR (126026293): growth hormone-releasing hormone receptor [K04584]
- GNAI3 (125997317): guanine nucleotide-binding protein G(i) subunit alpha-3 [K04630]
- GNAI2 (126014071): guanine nucleotide-binding protein G(i) subunit alpha-2 [K04630]
- GNAI1 (126022872): guanine nucleotide-binding protein G(i) subunit alpha-1 [K04630]
- GNAS (126013317): LOW QUALITY PROTEIN: guanine nucleotide-binding protein G(s) subunit alpha [K04632]
- 126013337: neuroendocrine secretory protein 55-like [K04632]
- 126003511: guanine nucleotide-binding protein G(q) subunit alpha [K04634]
- GNA11 (126030452): guanine nucleotide-binding protein subunit alpha-11 [K04635]
- STAT3 (126020260): signal transducer and activator of transcription 3 [K04692]
- SOCS1 (126001285): suppressor of cytokine signaling 1 [K04694]
- SOCS2 (126021953): suppressor of cytokine signaling 2 [K04695]
- SOCS3 (126013658): suppressor of cytokine signaling 3 [K04696]
- CACNA1C (126022196): voltage-dependent L-type calcium channel subunit alpha-1C [K04850]
- CACNA1D (126013230): LOW QUALITY PROTEIN: voltage-dependent L-type calcium channel subunit alpha-1D [K04851]
- CACNA1F (125999147): LOW QUALITY PROTEIN: voltage-dependent L-type calcium channel subunit alpha-1F [K04853]
- CACNA1S (126004344): voltage-dependent L-type calcium channel subunit alpha-1S [K04857]
- ITPR1 (125998103): inositol 1,4,5-trisphosphate receptor type 1 isoform X1 [K04958]
- ITPR2 (126022840): LOW QUALITY PROTEIN: inositol 1,4,5-trisphosphate receptor type 2 [K04959]
- ITPR3 (125996360): inositol 1,4,5-trisphosphate receptor type 3 [K04960]
- GHR (126001066): growth hormone receptor [K05080]
- SST (126012005): somatostatin [K05237]
- GHRL (125998101): appetite-regulating hormone [K05254]
- GHRH (126018374): somatoliberin [K05260]
- 126001118: growth hormone [K05438]
- IGF1 (126022310): insulin-like growth factor I isoform X1 [K05459]
- PTK2 (126009430): focal adhesion kinase 1 isoform X1 [K05725; EC 2.7.10.2]
- BCAR1 (126027351): breast cancer anti-estrogen resistance protein 1 isoform X1 [K05726]
- PLCB1 (126017277): 1-phosphatidylinositol 4,5-bisphosphate phosphodiesterase beta-1 isoform X1 [K05858; EC 3.1.4.11]
- PLCB3 (126017588): 1-phosphatidylinositol 4,5-bisphosphate phosphodiesterase beta-3 [K05858; EC 3.1.4.11]
- PLCB4 (126018105): 1-phosphatidylinositol 4,5-bisphosphate phosphodiesterase beta-4 isoform X1 [K05858; EC 3.1.4.11]
- PLCB2 (126024570): 1-phosphatidylinositol 4,5-bisphosphate phosphodiesterase beta-2 [K05858; EC 3.1.4.11]
- PLCG2 (126027269): 1-phosphatidylinositol 4,5-bisphosphate phosphodiesterase gamma-2 [K05859; EC 3.1.4.11]
- CREB1 (126008959): cyclic AMP-responsive element-binding protein 1 [K05870]
- SHC1 (126020709): SHC-transforming protein 1 isoform X1 [K06279]
- IRS2 (126015552): insulin receptor substrate 2 [K07187]
- MTOR (126011494): serine/threonine-protein kinase mTOR [K07203; EC 2.7.11.1]
- KRAS (126022823): GTPase KRas isoform X1 [K07827]
- NRAS (125997372): GTPase NRas [K07828]
- ADCY1 (126029834): adenylate cyclase type 1 [K08041; EC 4.6.1.1]
- ADCY2 (126000769): adenylate cyclase type 2 [K08042; EC 4.6.1.1]
- ADCY3 (126024026): adenylate cyclase type 3 [K08043; EC 4.6.1.1]
- ADCY4 (126001049): adenylate cyclase type 4 [K08044; EC 4.6.1.1]
- ADCY5 (126026247): adenylate cyclase type 5 [K08045; EC 4.6.1.1]
- ADCY6 (126022668): adenylate cyclase type 6 [K08046; EC 4.6.1.1]
- ADCY7 (126027080): adenylate cyclase type 7 [K08047; EC 4.6.1.1]
- ADCY8 (125997104): adenylate cyclase type 8 isoform X1 [K08048; EC 4.6.1.1]
- ADCY9 (126001221): adenylate cyclase type 9 [K08049; EC 4.6.1.1]
- JUNB (126030254): transcription factor JunB [K09028]
- CREB5 (126020515): cyclic AMP-responsive element-binding protein 5 [K09047]
- CREB3 (126009210): LOW QUALITY PROTEIN: cyclic AMP-responsive element-binding protein 3 [K09048]
- CREB3L2 (126012179): cyclic AMP-responsive element-binding protein 3-like protein 2 [K09048]
- CREB3L1 (126017927): cyclic AMP-responsive element-binding protein 3-like protein 1 [K09048]
- CREB3L4 (126020129): cyclic AMP-responsive element-binding protein 3-like protein 4 [K09048]
- CREB3L3 (126029685): cyclic AMP-responsive element-binding protein 3-like protein 3 [K09048]
- ATF6B (125996226): cyclic AMP-dependent transcription factor ATF-6 beta [K09049]
- POU1F1 (126025713): POU domain transcription factor, class 1 [K09363]
- IGFBP3 (126031385): insulin-like growth factor-binding protein 3 [K10138]
- STAT1 (126009005): LOW QUALITY PROTEIN: signal transducer and activator of transcription 1-alpha/beta [K11220]
- 126016931: signal transducer and activator of transcription 5A [K11223]
- 126016963: signal transducer and activator of transcription 5B [K11224]
- ADCY10 (126014285): LOW QUALITY PROTEIN: adenylate cyclase type 10 [K11265; EC 4.6.1.1]
- IRS1 (126001122): insulin receptor substrate 1 [K16172]
- IGFALS (126000903): insulin-like growth factor-binding protein complex acid labile subunit isoform X1 [K17256]
- 126029954: insulin receptor substrate 3 [K17445]
- IRS4 (125999066): LOW QUALITY PROTEIN: insulin receptor substrate 4 [K17446]
- SHC2 (126030826): SHC-transforming protein 2 [K17447]
- SHC3 (126003375): SHC-transforming protein 3 [K17448]
- SHC4 (126020007): SHC-transforming protein 4 [K17449]
- PRKCB (126030861): protein kinase C beta type isoform X1 [K19662; EC 2.7.11.13]
- PRKCG (126027978): protein kinase C gamma type [K19663; EC 2.7.11.13]
- MRAP2 (126006763): melanocortin-2 receptor accessory protein 2 [K25968]
